Chorismate biosynthesis in Pelolinea submarina

Class: Metabolic intermediate biosynthesis. Proteins placed by automatic annotation (unreviewed entries).

Sub-pathway: chorismate from D-erythrose 4-phosphate and phosphoenolpyruvate
Step 2 of 7: 3-dehydroquinate synthase (EC 4.2.3.4); shikimate kinase (EC 2.7.1.71). Genes: aroB (DFR64_1337, A0A347ZRR5)
  7-phospho-2-dehydro-3-deoxy-D-arabino-heptonate = 3-dehydroquinate + phosphate [RHEA:21968]
  shikimate + ATP = 3-phosphoshikimate + ADP + H(+) [RHEA:13121]
Step 3 of 7: 3-dehydroquinate dehydratase (EC 4.2.1.10). Genes: aroQ (DFR64_1336, A0A347ZRR6)
  3-dehydroquinate = 3-dehydroshikimate + H2O [RHEA:21096]
Step 4 of 7: shikimate dehydrogenase (NADP(+)) (EC 1.1.1.25). Genes: aroE (DFR64_1677, A0A347ZQS9), aroE (DFR64_1339, A0A347ZRR3)
  shikimate + NADP(+) = 3-dehydroshikimate + NADPH + H(+) [RHEA:17737]
Step 6 of 7: 3-phosphoshikimate 1-carboxyvinyltransferase (EC 2.5.1.19). Genes: aroA (DFR64_1340, A0A347ZRR2)
  3-phosphoshikimate + phosphoenolpyruvate = 5-O-(1-carboxyvinyl)-3-phosphoshikimate + phosphate [RHEA:21256]
Step 7 of 7: chorismate synthase (EC 4.2.3.5). Genes: aroC (DFR64_1338, A0A347ZRR4)
  5-O-(1-carboxyvinyl)-3-phosphoshikimate = chorismate + phosphate [RHEA:21020]
